fatty acid β-oxidation II (peroxisome)

Organism: Mimulus guttatus
Source: MguttatusCyc enzyme list, placed on PMN pathways by enzyme name (computationally predicted pathway/genome database)

Identifier: PWY-5136
Synonyms: fatty acid β-oxidation II (plants)
Pathway class: Fatty Acid Degradation
Part of: superpathway of glyoxylate cycle and fatty acid degradation
Linked pathways: a (2E)-2-enoyl-CoA -> fatty acid β-oxidation III (unsaturated, odd number); a 2,3,4-saturated (3S)-3-hydroxyacyl-CoA -> unsaturated, even numbered fatty acid β-oxidation
Evidence in the reference record: computational

Summary (from the reference record of this pathway):
The major site for fatty acid β-oxidation in animal cells is the mitochondrion. In plant cells, on the other side, the major sites are the peroxisome and glyoxysome (a specialized peroxisome found only in germinating seeds). The mitochondrion is also active, but is most likely reponsible only for degradation of branched-chain fatty acids. Another major difference lies in the structure of the enzymes. In animal mitochondria each enzyme of β-oxidation is a separate soluble protein. In contrast, plant peroxisomes and glyoxysomes contain multifunctional proteins (MFP) that catalyze multiple steps of the pathway. The main biochemical difference between the animal and bacterial β-oxidation pathway (see fatty acid β-oxidation I (generic)) and the plant peroxisomal counterpart lies in the first step, which converts an acyl-CoA to a (2E)-2-enoyl-CoA. In bacteria or animal mitochondria, this reaction is catalyzed by acyl-CoA dehydrogenase. The electrons removed by the oxidation pass through the respiratory chain to oxygen, generating water as the final product. In plant peroxisomes, this reaction is catalyzed by short-chain acyl-CoA oxidase. The electrons pass directly to oxygen and produce hydrogen peroxide, which is immediately cleaved by peroxisomal catalases. It is still debated whether fatty acids are activated to acyl-CoAs prior or after their transportation into peroxisomes. Two peroxisomal acyl-CoA synthetases have been recently identified and characterized from Arabidopsis thaliana [PMID 12366803]. Both enzymes are able to activate the full spectrum of fatty acids naturally found in the seed, and both genes are strongly induced during seed germination. These observations suggest that the two peroxisomal enzymes are involved in the fatty acid β-oxidation pathway.

Steps:
1. a 2,3,4-saturated fatty acid + coenzyme A + ATP => a 2,3,4-saturated fatty acyl CoA + diphosphate + AMP (EC 6.2.1; ACYLCOASYN-RXN)
   no enzyme is linked to this step in the database
2. a 2,3,4-saturated fatty acyl CoA + dioxygen => a (2E)-2-enoyl-CoA + hydrogen peroxide (EC 1.3.3.6; RXN-11026)
   enzyme: acyl-CoA oxidase, encoded by Migut.A01136, Migut.M00195, Migut.J00147, Migut.L00107
3. a (2E)-2-enoyl-CoA + H2O <=> a 2,3,4-saturated (3S)-3-hydroxyacyl-CoA (EC 4.2.1.17; ENOYL-COA-HYDRAT-RXN)
   enzyme: enoyl-CoA hydratase, encoded by Migut.K00503, Migut.E01460, Migut.J01144, Migut.N01698, Migut.N01512, Migut.N00084
4. a 2,3,4-saturated (3S)-3-hydroxyacyl-CoA + NAD+ <=> a 2,3,4-saturated 3-oxoacyl-CoA + NADH + H+ (EC 1.1.1.35; OHACYL-COA-DEHYDROG-RXN)
   enzyme: 3-hydroxyacyl-CoA dehydrogenase, encoded by Migut.C00579, Migut.K00503, Migut.M00789, Migut.J01144, Migut.N01512, Migut.N00084
5. a 2,3,4-saturated 3-oxoacyl-CoA + coenzyme A => a 2,3,4-saturated fatty acyl CoA + acetyl-CoA (EC 2.3.1.16; KETOACYLCOATHIOL-RXN)
   enzyme: Acetyl-CoA C-acyltransferase, encoded by Migut.N00341, Migut.N02259

Genes (14): Migut.A01136, Migut.M00195, Migut.J00147, Migut.L00107, Migut.K00503, Migut.E01460, Migut.J01144, Migut.N01698, Migut.N01512, Migut.N00084, Migut.C00579, Migut.M00789, Migut.N00341, Migut.N02259
